A KEGG organism pathway
Organism: Rhodoferax sp. WC2427 (Prokaryotes > Bacteria > Betaproteobacteria > Rhodoferax)
Derived from the reference map by orthology, which does not show that the pathway is active here.

Reactions
  UDP-N-acetyl-alpha-D-glucosamine => UDP-N-acetyl-3-(1-carboxyvinyl)-D-glucosamine. Phosphoenolpyruvate + UDP-N-acetyl-alpha-D-glucosamine <=> UDP-N-acetyl-3-(1-carboxyvinyl)-D-glucosamine + Orthophosphate (R00660, EC 2.5.1.7). Catalysed by UDP-N-acetylglucosamine 1-carboxyvinyltransferase: murA (AB3G31_03495).
  UDP-N-acetyl-3-(1-carboxyvinyl)-D-glucosamine => UDP-N-acetylmuramate. UDP-N-acetylmuramate + NAD+ <=> UDP-N-acetyl-3-(1-carboxyvinyl)-D-glucosamine + NADH + H+ (R03191, EC 1.3.1.98). Catalysed by UDP-N-acetylmuramate dehydrogenase: murB (AB3G31_04020).
  UDP-N-acetylmuramate => UDP-N-acetylmuramoyl-L-alanine. ATP + UDP-N-acetylmuramate + L-Alanine <=> ADP + Orthophosphate + UDP-N-acetylmuramoyl-L-alanine (R03193, EC 6.3.2.8). Catalysed by UDP-N-acetylmuramate--alanine ligase: murC (AB3G31_19565).
  UDP-N-acetylmuramoyl-L-alanine => UDP-N-acetylmuramoyl-L-alanyl-D-glutamate. ATP + UDP-N-acetylmuramoyl-L-alanine + D-Glutamate <=> ADP + Orthophosphate + UDP-N-acetylmuramoyl-L-alanyl-D-glutamate (R02783, EC 6.3.2.9). Catalysed by UDP-N-acetylmuramoylalanine--D-glutamate ligase: murD (AB3G31_19580).
  UDP-N-acetylmuramoyl-L-alanyl-gamma-D-glutamyl-L-lysine + D-Alanyl-D-alanine => UDPMurNAc(oyl-L-Ala-D-gamma-Glu-L-Lys-D-Ala-D-Ala). ATP + UDP-N-acetylmuramoyl-L-alanyl-gamma-D-glutamyl-L-lysine + D-Alanyl-D-alanine <=> ADP + Orthophosphate + UDPMurNAc(oyl-L-Ala-D-gamma-Glu-L-Lys-D-Ala-D-Ala) (R04573, EC 6.3.2.10). Catalysed by UDP-N-acetylmuramoyl-tripeptide--D-alanyl-D-alanine ligase: murF (AB3G31_19590).
  UDPMurNAc(oyl-L-Ala-D-gamma-Glu-L-Lys-D-Ala-D-Ala) + di-trans,poly-cis-Undecaprenyl phosphate => MurAc(oyl-L-Ala-D-gamma-Glu-L-Lys-D-Ala-D-Ala)-diphospho-undecaprenol. UDPMurNAc(oyl-L-Ala-D-gamma-Glu-L-Lys-D-Ala-D-Ala) + di-trans,poly-cis-Undecaprenyl phosphate <=> UMP + MurAc(oyl-L-Ala-D-gamma-Glu-L-Lys-D-Ala-D-Ala)-diphospho-undecaprenol (R05629, EC 2.7.8.13). Catalysed by phospho-N-acetylmuramoyl-pentapeptide-transferase: mraY (AB3G31_19585).
  MurAc(oyl-L-Ala-D-gamma-Glu-L-Lys-D-Ala-D-Ala)-diphospho-undecaprenol => Undecaprenyl-diphospho-N-acetylmuramoyl-(N-acetylglucosamine)-L-alanyl-gamma-D-glutamyl-L-lysyl-D-alanyl-D-alanine. MurAc(oyl-L-Ala-D-gamma-Glu-L-Lys-D-Ala-D-Ala)-diphospho-undecaprenol + UDP-N-acetyl-alpha-D-glucosamine <=> Undecaprenyl-diphospho-N-acetylmuramoyl-(N-acetylglucosamine)-L-alanyl-gamma-D-glutamyl-L-lysyl-D-alanyl-D-alanine + UDP (R05662, EC 2.4.1.227). Catalysed by UDP-N-acetylglucosamine--N-acetylmuramyl-(pentapeptide) pyrophosphoryl-undecaprenol N-acetylglucosamine transferase: murG (AB3G31_19570).
  UDP-N-acetylmuramoyl-L-alanyl-D-glutamate => UDP-N-acetylmuramoyl-L-alanyl-gamma-D-glutamyl-meso-2,6-diaminopimelate. ATP + UDP-N-acetylmuramoyl-L-alanyl-D-glutamate + meso-2,6-Diaminoheptanedioate <=> ADP + Orthophosphate + UDP-N-acetylmuramoyl-L-alanyl-gamma-D-glutamyl-meso-2,6-diaminopimelate (R02788, EC 6.3.2.13). Catalysed by UDP-N-acetylmuramoyl-L-alanyl-D-glutamate--2,6-diaminopimelate ligase: AB3G31_19595.
  UDP-N-acetylmuramoyl-L-alanyl-gamma-D-glutamyl-meso-2,6-diaminopimelate + D-Alanyl-D-alanine => UDP-N-acetylmuramoyl-L-alanyl-D-glutamyl-6-carboxy-L-lysyl-D-alanyl-D-alanine. ATP + UDP-N-acetylmuramoyl-L-alanyl-gamma-D-glutamyl-meso-2,6-diaminopimelate + D-Alanyl-D-alanine <=> ADP + Orthophosphate + UDP-N-acetylmuramoyl-L-alanyl-D-glutamyl-6-carboxy-L-lysyl-D-alanyl-D-alanine (R04617, EC 6.3.2.10). Catalysed by UDP-N-acetylmuramoyl-tripeptide--D-alanyl-D-alanine ligase: murF.
  UDP-N-acetylmuramoyl-L-alanyl-D-glutamyl-6-carboxy-L-lysyl-D-alanyl-D-alanine + di-trans,poly-cis-Undecaprenyl phosphate => Undecaprenyl-diphospho-N-acetylmuramoyl-L-alanyl-D-glutamyl-meso-2,6-diaminopimeloyl-D-alanyl-D-alanine. UDP-N-acetylmuramoyl-L-alanyl-D-glutamyl-6-carboxy-L-lysyl-D-alanyl-D-alanine + di-trans,poly-cis-Undecaprenyl phosphate <=> UMP + Undecaprenyl-diphospho-N-acetylmuramoyl-L-alanyl-D-glutamyl-meso-2,6-diaminopimeloyl-D-alanyl-D-alanine (R05630, EC 2.7.8.13). Catalysed by phospho-N-acetylmuramoyl-pentapeptide-transferase: mraY.
  Undecaprenyl-diphospho-N-acetylmuramoyl-L-alanyl-D-glutamyl-meso-2,6-diaminopimeloyl-D-alanyl-D-alanine => Undecaprenyl-diphospho-N-acetylmuramoyl-(N-acetylglucosamine)-L-alanyl-D-glutamyl-meso-2,6-diaminopimeloyl-D-alanyl-D-alanine. Undecaprenyl-diphospho-N-acetylmuramoyl-L-alanyl-D-glutamyl-meso-2,6-diaminopimeloyl-D-alanyl-D-alanine + UDP-N-acetyl-alpha-D-glucosamine <=> Undecaprenyl-diphospho-N-acetylmuramoyl-(N-acetylglucosamine)-L-alanyl-D-glutamyl-meso-2,6-diaminopimeloyl-D-alanyl-D-alanine + UDP (R05032, EC 2.4.1.227). Catalysed by UDP-N-acetylglucosamine--N-acetylmuramyl-(pentapeptide) pyrophosphoryl-undecaprenol N-acetylglucosamine transferase: murG.
  UDP-N-acetyl-3-(1-carboxyvinyl)-D-glucosamine => UDP-N-acetylmuramate. UDP-N-acetylmuramate + NADP+ <=> UDP-N-acetyl-3-(1-carboxyvinyl)-D-glucosamine + NADPH + H+ (R03192, EC 1.3.1.98). Catalysed by UDP-N-acetylmuramate dehydrogenase: murB.
  D-Alanine <=> D-Alanyl-D-alanine. ATP + 2 D-Alanine <=> ADP + Orthophosphate + D-Alanyl-D-alanine (R01150, EC 6.3.2.4). Catalysed by D-alanine-D-alanine ligase: AB3G31_19560.
  trans,trans-Farnesyl diphosphate => di-trans,poly-cis-Undecaprenyl diphosphate. trans,trans-Farnesyl diphosphate + 8 Isopentenyl diphosphate <=> di-trans,poly-cis-Undecaprenyl diphosphate + 8 Diphosphate (R06447, EC 2.5.1.31). Catalysed by undecaprenyl diphosphate synthase: uppS (AB3G31_05165).
  di-trans,poly-cis-Undecaprenyl diphosphate => di-trans,poly-cis-Undecaprenyl phosphate. di-trans,poly-cis-Undecaprenyl diphosphate + H2O <=> di-trans,poly-cis-Undecaprenyl phosphate + Orthophosphate (R05627, EC 3.6.1.27). Catalysed by undecaprenyl-diphosphatase: AB3G31_15855.

Other genes on the map
  AB3G31_02775: transglycosylase domain-containing protein [K03814; EC 2.4.99.28]
  AB3G31_03350: penicillin-binding protein 1A [K05366; EC 2.4.99.28, 3.4.16.4]
  AB3G31_17180: PBP1A family penicillin-binding protein [K05366; EC 2.4.99.28, 3.4.16.4]
  pbpC (AB3G31_16645): (GenBank) penicillin-binding protein 1C [K05367; EC 2.4.99.28]
  ftsW (AB3G31_19575): (GenBank) putative lipid II flippase FtsW [K03588; EC 2.4.99.28]
  rodA (AB3G31_02805): (GenBank) rod shape-determining protein RodA [K05837; EC 2.4.99.28]
  mrdA (AB3G31_01010): (GenBank) penicillin-binding protein 2 [K05515; EC 3.4.16.4]
  AB3G31_19600: penicillin-binding protein 2 [K03587; EC 3.4.16.4]
  AB3G31_01170: D-alanyl-D-alanine carboxypeptidase family protein [K07258; EC 3.4.16.4]
  dacB (AB3G31_01745): (GenBank) D-alanyl-D-alanine carboxypeptidase/D-alanyl-D-alanine-endopeptidase [K07259; EC 3.4.16.4, 3.4.21.-]

This pathway is Peptidoglycan biosynthesis - Rhodoferax sp. WC2427.
KEGG pathway rhof00550
Class: Metabolism > Glycan biosynthesis and metabolism

Peptidoglycan is a macromolecule made of long aminosugar strands cross-linked by short peptides. It forms the cell wall in bacteria surrounding the cytoplasmic membrane. The glycan strands are typically comprised of repeating N-acetylglucosamine (GlcNAc) and N-acetylmuramic acid (MurNAc) disaccharides. Each MurNAc is linked to a peptide of three to five amino acid residues. Disaccharide subunits are first assembled on the cytoplasmic side of the bacterial membrane on a polyisoprenoid anchor (lipid I and II). Polymerization of disaccharide subunits by transglycosylases and cross-linking of glycan strands by transpeptidases occur on the other side of the membrane. Bacterial cell wall biosynthesis inhibitors form a major class of antibiotics.
